A KEGG organism pathway
Organism: Thalassospira tepidiphila (Prokaryotes > Bacteria > Alphaproteobacteria > Thalassospira)
Projected from a reference pathway through KEGG orthologs, so not all of it need apply to this organism.
Only part of this genome's gene assignments is listed here.

[Interactions and regulation (reference wiring, genes placed by orthology)]
- Potassium cation is linked to MACH01_30540 [envZ] (relation type not given).
- glnD activates glnB.
- MACH01_07450 [cheR] activates MACH01_00480 [mcp] by methylation.

[Genes]
- narH (MACH01_29800): nitrate reductase / nitrite oxidoreductase, beta subunit [K00371; EC 1.7.5.1, 1.7.99.-]
- narI (MACH01_29820): nitrate reductase gamma subunit [K00374; EC 1.7.5.1, 1.7.99.-]
- MACH01_03250: cytochrome c oxidase, cbb3-type subunit I [K00404; EC 7.1.1.9]
- MACH01_03240: cytochrome c oxidase, cbb3-type subunit II [K00405]
- fixP (MACH01_03220): cytochrome c oxidase cbb3-type subunit III [K00406]
- MACH01_11190: cytochrome ubiquinol oxidase subunit I [K00425; EC 7.1.1.7]
- MACH01_07450: hypothetical protein [K00575; EC 2.1.1.80]
- MACH01_04470: acetyl-CoA C-acetyltransferase [K00626; EC 2.3.1.9]
- MACH01_30840: acetyl-CoA C-acetyltransferase [K00626; EC 2.3.1.9]
- MACH01_34490: acetyl-CoA C-acetyltransferase [K00626; EC 2.3.1.9]
- glnD (MACH01_36890): [protein-PII] uridylyltransferase [K00990; EC 2.7.7.59]
- MACH01_29080: UDP-N-acetylglucosamine 2-epimerase (non-hydrolyzing) [K01791; EC 5.1.3.14]
- MACH01_21900: glutamine synthetase [K01915; EC 6.3.1.2]
- ctaA (MACH01_06860): heme a synthase [K02259; EC 1.17.99.9]
- dnaA (MACH01_00010): chromosomal replication initiator protein [K02313]
- MACH01_08950: hypothetical protein [K02406]
- rpoN2 (MACH01_36600): RNA polymerase sigma-54 factor [K03092]
- MACH01_00480: methyl-accepting chemotaxis protein [K03406]
- MACH01_07410: ATPase [K03407; EC 2.7.13.3]
- glnB (MACH01_13470): nitrogen regulatory protein P-II 1 [K04751]
- yedY (MACH01_30230): methionine sulfoxide reductase catalytic subunit [K07147; EC 1.8.-.-]
- MACH01_30540: ATPase [K07638; EC 2.7.13.3]
- MACH01_29880: membrane protein [K07793]
- ddpX (MACH01_38240): zinc D-Ala-D-Ala dipeptidase [K08641; EC 3.4.13.22]
- MACH01_28230: cytochrome C protein [K08738]
- mifR (MACH01_00750): two-component system, NtrC family, C4-dicarboxylate transport response regulator DctD [K10126]
- dctD_2 (MACH01_22680): two-component system, NtrC family, C4-dicarboxylate transport response regulator DctD [K10126]
- MACH01_04870: C4-dicarboxylate ABC transporter substrate-binding protein [K11688]
- MACH01_16360: C4-dicarboxylate ABC transporter [K11688]
- MACH01_24570: C4-dicarboxylate ABC transporter [K11688]
- MACH01_28590: C4-dicarboxylate ABC transporter substrate-binding protein [K11688]
- MACH01_00980: C4-dicarboxylate ABC transporter permease [K11689]
- MACH01_04410: hypothetical protein [K11689]
- MACH01_06950: hypothetical protein [K11689]
- MACH01_10290: C4-dicarboxylate ABC transporter permease [K11689]
- MACH01_14740: hypothetical protein [K11689]
- MACH01_24560: hypothetical protein [K11689]
- MACH01_18300: type I secretion protein TolC [K12340]
- MACH01_08110: hypothetical protein [K13587; EC 2.7.13.3]
- MACH01_00780: histidine kinase [K14980; EC 2.7.13.3]
- MACH01_20760: hypothetical protein [K17247]
- ptpA (MACH01_01540): low molecular weight protein-tyrosine phosphatase [K25307; EC 3.1.3.48]

The pathway described above: Two-component system - Thalassospira tepidiphila
KEGG pathway ttb02020
Class: Environmental Information Processing > Signal transduction

Two-component signal transduction systems enable bacteria to sense, respond, and adapt to changes in their environment or in their intracellular state. Each two-component system consists of a sensor protein-histidine kinase (HK) and a response regulator (RR). In the prototypical two-component pathway, the sensor HK phosphorylates its own conserved His residue in response to a signal(s) in the environment. Subsequently, the phosphoryl group of HK is transferred onto a specific Asp residue on the RR. The activated RR can then effect changes in cellular physiology, often by regulating gene expression. Two-component pathways thus often enable cells to sense and respond to stimuli by inducing changes in transcription.
